Organism: Solanum lycopersicum
Source: MapMan bin assignment (PLAZA 5.0)

Component RpoA (2):
Solyc00g500157.1, Solyc09g050062.1

Component RpoC1 (4):
Solyc00g500052.1, Solyc00g500135.1, Solyc00g500205.1, Solyc00g500319.1

Component RpoC2 (5):
Solyc00g500052.1, Solyc00g500135.1, Solyc00g500205.1, Solyc00g500290.1, Solyc00g500319.1

MapMan bin: RNA biosynthesis > organelle machinery > RNA polymerase activities > plastid-encoded RNA polymerase (PEP) complex > core components
Identifier: 15.6.1.2.1
Parent bin: RNA biosynthesis > organelle machinery > RNA polymerase activities > plastid-encoded RNA polymerase (PEP) complex
Child terms with annotated genes: RNA biosynthesis > organelle machinery > RNA polymerase activities > plastid-encoded RNA polymerase (PEP) complex > core components > core component RpoA (2); RNA biosynthesis > organelle machinery > RNA polymerase activities > plastid-encoded RNA polymerase (PEP) complex > core components > core component RpoC1 (4); RNA biosynthesis > organelle machinery > RNA polymerase activities > plastid-encoded RNA polymerase (PEP) complex > core components > core component RpoC2 (5)
